Organism: Chara braunii
Source: MapMan bin assignment (PLAZA 5.0)

Genes assigned to this bin (1):
- CBR_g28078

MapMan bin: Coenzyme metabolism > coenzyme A biosynthesis > phosphopantothenoylcysteine decarboxylase
Identifier: 7.4.4
Parent bin: Coenzyme metabolism > coenzyme A biosynthesis
